Ether lipid biosynthesis in Phalacrocorax carbo

Class: Glycerolipid metabolism. Proteins placed by automatic annotation (unreviewed entries).

Member: alkylglycerone-phosphate synthase (EC 2.5.1.26). Genes: N336_11933 (A0A093QGI9)
  a long chain fatty alcohol + a 1-acylglycerone 3-phosphate = a 1-O-alkylglycerone 3-phosphate + a long-chain fatty acid + H(+) [RHEA:36171]
  1-hexadecanoylglycerone 3-phosphate + a long-chain fatty acid = a 1-acylglycerone 3-phosphate + hexadecanoate [RHEA:40727]
  1-hexadecanoylglycerone 3-phosphate + hexadecan-1-ol = 1-O-hexadecylglycerone 3-phosphate + hexadecanoate + H(+) [RHEA:40659]
